Organism: Gelria Kuro-4, genome GCF_019668485.1 (Clostridia); 6 of 6 orthologous groups of one pathway present.

- RnfA, Na+-translocating ferredoxin:NAD+ oxidoreductase RNF, RnfA subunit (COG4657; EC 7.2.1.2): K5554_RS12995 (WP_221038879.1, 195 aa)
  2 reduced [2Fe-2S]-[ferredoxin] + Na(+)(in) + NAD(+) + H(+) = 2 oxidized [2Fe-2S]-[ferredoxin] + Na(+)(out) + NADH
- RnfB, Na+-translocating ferredoxin:NAD+ oxidoreductase RNF, RnfB subunit (COG2878; EC 7.2.1.2): K5554_RS12990 (WP_221038878.1, 271 aa)
  2 reduced [2Fe-2S]-[ferredoxin] + Na(+)(in) + NAD(+) + H(+) = 2 oxidized [2Fe-2S]-[ferredoxin] + Na(+)(out) + NADH
- RnfC, Na+-translocating ferredoxin:NAD+ oxidoreductase  RNF, RnfC subunit (COG4656; EC 7.2.1.2): K5554_RS13010 (WP_221038882.1, 436 aa), K5554_RS13290 (WP_221038932.1, 443 aa)
  2 reduced [2Fe-2S]-[ferredoxin] + Na(+)(in) + NAD(+) + H(+) = 2 oxidized [2Fe-2S]-[ferredoxin] + Na(+)(out) + NADH
- RnfD, Na+-translocating ferredoxin:NAD+ oxidoreductase  RNF, RnfD subunit (COG4658; EC 7.2.1.2): K5554_RS13005 (WP_221038881.1, 325 aa)
  2 reduced [2Fe-2S]-[ferredoxin] + Na(+)(in) + NAD(+) + H(+) = 2 oxidized [2Fe-2S]-[ferredoxin] + Na(+)(out) + NADH
- RnfE, Na+-translocating ferredoxin:NAD+ oxidoreductase  RNF, RnfE subunit (COG4660; EC 7.2.1.2): K5554_RS13000 (WP_221038880.1, 200 aa)
  2 reduced [2Fe-2S]-[ferredoxin] + Na(+)(in) + NAD(+) + H(+) = 2 oxidized [2Fe-2S]-[ferredoxin] + Na(+)(out) + NADH
- RnfG, Na+-translocating ferredoxin:NAD+ oxidoreductase RNF, RnfG subunit (COG4659; EC 7.2.1.2): K5554_RS02295 (WP_221039551.1, 368 aa)
  2 reduced [2Fe-2S]-[ferredoxin] + Na(+)(in) + NAD(+) + H(+) = 2 oxidized [2Fe-2S]-[ferredoxin] + Na(+)(out) + NADH

Pathway or system: Na+-translocating Fd:NADH oxidoreductase.
